FAD biosynthesis in Halopseudomonas phragmitis

Class: Cofactor biosynthesis. Proteins placed by automatic annotation (unreviewed entries).

Sub-pathway: FAD from FMN
Step 1 of 1: FAD synthase (EC 2.7.7.2); riboflavin kinase (EC 2.7.1.26). Genes: BVH74_08470 (A0A1V0B4F9)
  FMN + ATP + H(+) = FAD + diphosphate [RHEA:17237]
  riboflavin + ATP = FMN + ADP + H(+) [RHEA:14357]
